AGORA2 Collinsella aerofaciens ERR1022300: Vitamin B12 metabolism
Organism: Collinsella aerofaciens ERR1022300
24 reactions and 10 genes.

reaction | equation | compartment | EC | gene rule | PMID
CBIAT: Cobinamide adenyltransferase | ATP + Cobinamide + proton <=> Adenosyl cobinamide + triphosphate(5-) | cytosol | 2.5.1.17 | ERR1022300.contigs.RAST.CDS.736 | -
ADOCBIK: Adenosyl cobinamide kinase | Adenosyl cobinamide + ATP => Adenosyl cobinamide phosphate + ADP + proton | cytosol | 2.7.1.156 | ERR1022300.contigs.RAST.CDS.742 | -
ACBIPGT: Adenosyl cobinamide phosphate guanyltransferase | Adenosyl cobinamide phosphate + GTP + proton => Adenosine-GDP-cobinamide + Diphosphate | cytosol | 2.7.1.156 | ERR1022300.contigs.RAST.CDS.742 | -
ADOCBLS: Adenosylcobalamin 5-phosphate synthase | Adenosine-GDP-cobinamide + N1-(alpha-D-ribosyl)-5,6-dimethylbenzimidazole => Adenosylcobalamin + GMP + proton | cytosol | 3.1.3.73 | ERR1022300.contigs.RAST.CDS.741 | -
ADOCBIK2: Adenosyl cobinamide kinase (GTP) | Adenosyl cobinamide + GTP => Adenosyl cobinamide phosphate + GDP + proton | cytosol | 2.7.1.156 | ERR1022300.contigs.RAST.CDS.742 | -
CPC8MM: precorrin-8X methylmutase | cobalt-precorrin 8 <=> Cobyrinate | cytosol | 5.4.1.2 | ERR1022300.contigs.RAST.CDS.735 | -
CPPPGO2: Oxygen Independent coproporphyrinogen-III oxidase | 2 S-Adenosyl-L-methionine + Coproporphyrinogen III => 2 Carbon dioxide + 2 5-Deoxyadenosine + 2 L-methionine + Protoporphyrinogen IX | cytosol | 1.3.99.22 | - | -
PPPGO3: protoporphyrinogen oxidase (anaerobic) | 3 Fumarate + Protoporphyrinogen IX => Protoporphyrin + 3 Succinate | cytosol | 1.3.3.4 | - | -
CYRDAAT: cob(I)yrinic acid a,c-diamide adenosyltransferase | ATP + Cob(I)yrinate a,c diamide + proton => Adenosyl cobyrinate diamide + triphosphate(5-) | cytosol | 2.5.1.17 | ERR1022300.contigs.RAST.CDS.736 | -
ADCYRS: adenosylcobyric acid synthase (glutamine-hydrolysing) | Adenosyl cobyrinate diamide + 4 ATP + 4 L-glutamine + 4 Water => adenosyl-cobyric acid + 4 ADP + 4 L-glutamate + 4 proton + 4 hydrogenphosphate | cytosol | 6.3.5.10 | ERR1022300.contigs.RAST.CDS.737 | -
ADCPS1: adenosylcobinamide-phosphate synthase | adenosyl-cobyric acid + 1-Aminopropan-2-ol + ATP => Adenosyl cobinamide + ADP + proton + hydrogenphosphate | cytosol | 6.3.1.10 | ERR1022300.contigs.RAST.CDS.739 | -
ADCPS2: adenosylcobinamide-phosphate synthase | adenosyl-cobyric acid + D-1-Aminopropan-2-ol O-phosphate + ATP => Adenosyl cobinamide phosphate + ADP + proton + hydrogenphosphate | cytosol | 6.3.1.10 | ERR1022300.contigs.RAST.CDS.739 | -
PC17M: precorrin-3B C17-methyltransferase | S-Adenosyl-L-methionine + Precorrin 3B => S-Adenosyl-L-homocysteine + 3 proton + Precorrin 4 | cytosol | 2.1.1.131 | ERR1022300.contigs.RAST.CDS.746 | -
PC11M: precorrin-4 C11-methyltransferase | S-Adenosyl-L-methionine + Precorrin 4 => S-Adenosyl-L-homocysteine + proton + Precorrin 5 | cytosol | 2.1.1.133 | ERR1022300.contigs.RAST.CDS.750 | -
PC8XM: precorrin-8X methylmutase | proton + Precorrin 8 => Hydrogenobyrinate | cytosol | 5.4.1.2 | ERR1022300.contigs.RAST.CDS.735 | -
RZ5PP: alpha-ribazole 5-phosphate phosphatase | N1-(5-Phospho-alpha-D-ribosyl)-5,6-dimethylbenzimidazole + Water => hydrogenphosphate + N1-(alpha-D-ribosyl)-5,6-dimethylbenzimidazole | cytosol | 3.1.3.- | - | -
UPP3MT: uroporphyrinogen methyltransferase | 2 S-Adenosyl-L-methionine + Uroporphyrinogen III => 2 S-Adenosyl-L-homocysteine + dihydrosirohydrochlorin + proton | cytosol | 2.1.1.107 | - | -
PC20M: precorrin-2 C20-methyltransferase | S-Adenosyl-L-methionine + dihydrosirohydrochlorin => S-Adenosyl-L-homocysteine + proton + Precorrin 3 A | cytosol | 2.1.1.130 | ERR1022300.contigs.RAST.CDS.748 | -
SHCHD2: sirohydrochlorin dehydrogenase (NAD) | dihydrosirohydrochlorin + Nicotinamide adenine dinucleotide => proton + Nicotinamide adenine dinucleotide - reduced + sirohydrochlorin | cytosol | 1.3.1.76, 2.1.1.107 | - | -
SHCHCC2: sirohydrochlorin cobaltochelatase, irreversible | Co2+ + sirohydrochlorin => cobalt-precorrin 2 + proton | cytosol | 4.99.1.3 | ERR1022300.contigs.RAST.CDS.752 | -
CPC2MT: precorrin-2 C20-methyltransferase | S-Adenosyl-L-methionine + cobalt-precorrin 2 => S-Adenosyl-L-homocysteine + cobalt-precorrin 3 + proton | cytosol | 2.1.1.130 | ERR1022300.contigs.RAST.CDS.748 | -
CPC3MT: precorrin-3B C17-methyltransferase | S-Adenosyl-L-methionine + cobalt-precorrin 3 => S-Adenosyl-L-homocysteine + cobalt-precorrin 4 | cytosol | 2.1.1.131 | ERR1022300.contigs.RAST.CDS.746 | -
CPC4MT: precorrin-4 C11-methyltransferase | S-Adenosyl-L-methionine + cobalt-precorrin 4 => S-Adenosyl-L-homocysteine + cobalt-precorrin 5 + proton | cytosol | 2.1.1.133 | ERR1022300.contigs.RAST.CDS.750 | -
SHCHF: sirohydrochlorin ferrochelatase | Fe2+ + sirohydrochlorin => 3 proton + Siroheme | cytosol | 2.1.1.107, 1.3.1.76, 4.99.1.4 | - | -

Genes: ERR1022300.contigs.RAST.CDS.742, ERR1022300.contigs.RAST.CDS.739, ERR1022300.contigs.RAST.CDS.737, ERR1022300.contigs.RAST.CDS.741, ERR1022300.contigs.RAST.CDS.736, ERR1022300.contigs.RAST.CDS.748, ERR1022300.contigs.RAST.CDS.746, ERR1022300.contigs.RAST.CDS.750, ERR1022300.contigs.RAST.CDS.735, ERR1022300.contigs.RAST.CDS.752